Pathway: Methane metabolism - Pyricularia grisea
KEGG pathway pgri00680
Organism: Pyricularia grisea (Eukaryotes > Fungi > Ascomycetes > Sordariomycetes)
The steps and any description are KEGG's general ones. This genome's genes are matched to them by orthology.
Class: Metabolism > Energy metabolism

Methane is metabolized principally by methanotrophs and methanogens in the global carbon cycle. Methanotrophs consume methane as the only source of carbon, while methanogens produce methane as a metabolic byproduct. Methylotrophs, which are microorganisms that can obtain energy for growth by oxidizing one-carbon compounds, such as methanol and methane, are situated between methanotrophs and methanogens. Methanogens can obtain energy for growth by converting a limited number of substrates to methane under anaerobic conditions. Three types of methanogenic pathways are known: CO2 to methane, methanol to methane, and acetate to methane. Methanogens use 2-mercaptoethanesulfonate (CoM; coenzyme M) as the terminal methyl carrier in methanogenesis and have four enzymes for CoM biosynthesis. Coenzyme B-Coenzyme M heterodisulfide reductase (Hdr), requiring for the final reaction steps of methanogenic pathway, is divided into two types: cytoplasmic HdrABC in most methanogens and membrane-bound HdrED in Methanosarcina species. In methanotrophs and methyltrophs methane is oxidized to form formaldehyde, which is at the diverging point for further oxidation to CO2 for energy source and assimilation for biosynthesis. There are three pathways that convert formaldehyde to C2 or C3 compounds: serine pathway, ribulose monophosphate pathway, and xylulose monophosphate pathway. The first two pathways are found in prokaryotes and the third is found in yeast. As a special case of methylotrophs, various amines can be used as carbon sources in trimethylamine metabolism.

Formaldehyde assimilation, xylulose monophosphate pathway (module M00344, complete in this genome):
1. Formaldehyde => Glycerone. D-Xylulose 5-phosphate + Formaldehyde <=> D-Glyceraldehyde 3-phosphate + Glycerone (R01440, EC 2.2.1.3). Catalysed by dihydroxyacetone synthase: PgNI_12421.
2. Glycerone => Glycerone phosphate. ATP + Glycerone <=> ADP + Glycerone phosphate (R01011, EC 2.7.1.29). Catalysed by triose/dihydroxyacetone kinase / FAD-AMP lyase (cyclizing): PgNI_06903, PgNI_10247.
3. Glycerone phosphate <=> D-Fructose 1,6-bisphosphate. D-Fructose 1,6-bisphosphate <=> Glycerone phosphate + D-Glyceraldehyde 3-phosphate (R01068, EC 4.1.2.13). Catalysed by fructose-bisphosphate aldolase, class II: PgNI_09212, PgNI_10246, PgNI_11796.
4. D-Fructose 1,6-bisphosphate => D-Fructose 6-phosphate. D-Fructose 1,6-bisphosphate + H2O <=> D-Fructose 6-phosphate + Orthophosphate (R00762, EC 3.1.3.11). Catalysed by fructose-1,6-bisphosphatase I: PgNI_04506.

Serine biosynthesis, glycerate-3P => serine (module M00020, complete in this genome):
1. 3-Phospho-D-glycerate => 3-Phosphonooxypyruvate. 3-Phospho-D-glycerate + NAD+ <=> 3-Phosphonooxypyruvate + NADH + H+ (R01513, EC 1.1.1.95). Catalysed by D-3-phosphoglycerate dehydrogenase / 2-oxoglutarate reductase: PgNI_06005, PgNI_07624.
2. 3-Phosphonooxypyruvate => O-Phospho-L-serine. O-Phospho-L-serine + 2-Oxoglutarate <=> 3-Phosphonooxypyruvate + L-Glutamate (R04173, EC 2.6.1.52). Catalysed by phosphoserine aminotransferase: PgNI_06853.
3. O-Phospho-L-serine => L-Serine. O-Phospho-L-serine + H2O <=> L-Serine + Orthophosphate (R00582, EC 3.1.3.3). Catalysed by phosphoserine phosphatase: PgNI_00337.

Further reactions:
- Glycine => L-Serine. 5,10-Methylenetetrahydrofolate + Glycine + H2O <=> Tetrahydrofolate + L-Serine (R00945, EC 2.1.2.1). Catalysed by glycine hydroxymethyltransferase: PgNI_08348, PgNI_02913.
- L-Serine => Hydroxypyruvate. L-Serine + Glyoxylate <=> Hydroxypyruvate + Glycine (R00588, EC 2.6.1.45). Catalysed by alanine-glyoxylate transaminase / serine-glyoxylate transaminase / serine-pyruvate transaminase: PgNI_05685.
- 2-Phospho-D-glycerate <=> Phosphoenolpyruvate. 2-Phospho-D-glycerate <=> Phosphoenolpyruvate + H2O (R00658, EC 4.2.1.11). Catalysed by enolase 1/2/3: PgNI_03098.
- Acetate <=> Acetyl phosphate. ATP + Acetate <=> ADP + Acetyl phosphate (R00315, EC 2.7.2.1). Catalysed by acetate kinase: PgNI_03159.
- Acetate <=> Acetyl-CoA. ATP + Acetate + CoA <=> AMP + Diphosphate + Acetyl-CoA (R00235, EC 6.2.1.1). Catalysed by acetyl-CoA synthetase: PgNI_08718, PgNI_09751.
- D-Fructose 6-phosphate => D-Fructose 1,6-bisphosphate. ATP + D-Fructose 6-phosphate <=> ADP + D-Fructose 1,6-bisphosphate (R00756, EC 2.7.1.11). Catalysed by 6-phosphofructokinase 1: PgNI_10762.
- L-Serine => 5,10-Methylenetetrahydromethanopterin. L-Serine + 5,6,7,8-Tetrahydromethanopterin <=> 5,10-Methylenetetrahydromethanopterin + Glycine + H2O (R09099, EC 2.1.2.1). Catalysed by glycine hydroxymethyltransferase: PgNI_08348, PgNI_02913.
- 2-Phospho-D-glycerate <=> 3-Phospho-D-glycerate (R01518, EC 5.4.2.12). Catalysed by 2,3-bisphosphoglycerate-independent phosphoglycerate mutase: PgNI_08368.
- Formate => CO2. Formate + NAD+ <=> H+ + CO2 + NADH (R00519, EC 1.17.1.9). Catalysed by formate dehydrogenase: PgNI_06881.
- S-(Hydroxymethyl)glutathione => S-Formylglutathione. S-(Hydroxymethyl)glutathione + NAD+ <=> S-Formylglutathione + NADH + H+ (R06983, EC 1.1.1.284). Catalysed by S-(hydroxymethyl)glutathione dehydrogenase / alcohol dehydrogenase: PgNI_01873.
- S-Formylglutathione => Formate. S-Formylglutathione + H2O <=> Formate + Glutathione (R00527, EC 3.1.2.12). Catalysed by S-formylglutathione hydrolase: PgNI_09397.
- Methanol => Formaldehyde. Methanol + Oxygen <=> Formaldehyde + Hydrogen peroxide (R00608, EC 1.1.3.13). Catalysed by alcohol oxidase: PgNI_05302, PgNI_02560.

Compounds on the reference map, across all species:
CO2; Pyruvate; Acetyl-CoA; Acetate; Oxaloacetate; Glycine; Glyoxylate; Formate; L-Serine; Formaldehyde; Phosphoenolpyruvate; L-Tyrosine; D-Fructose 6-phosphate; Tetrahydrofolate; Glycerone phosphate; D-Glyceraldehyde 3-phosphate; Methanol; 5,10-Methylenetetrahydrofolate; (S)-Malate; Hydroxypyruvate; Glycerone; 3-Phospho-D-glycerate; D-Ribulose 5-phosphate; Methylamine; Acetyl phosphate; D-Xylulose 5-phosphate; CO; D-Glycerate; 2-Oxoadipate; D-Fructose 1,6-bisphosphate; Tyramine; Dimethylamine; Trimethylamine; Sulfoacetaldehyde; 2-Phospho-D-glycerate; Methanofuran; Coenzyme F420; Formylmethanofuran; O-Phospho-L-serine; S-Formylglutathione; N-Methyl-L-glutamate; Reduced coenzyme F420; Trimethylamine N-oxide; 5,6,7,8-Tetrahydromethanopterin; 5-Formyl-5,6,7,8-tetrahydromethanopterin; Methane; 3-Phosphonooxypyruvate; Coenzyme M; 2-(Methylthio)ethanesulfonate; 5,10-Methenyltetrahydromethanopterin; L-Malyl-CoA; 5,10-Methylenetetrahydromethanopterin; 5-Methyl-5,6,7,8-tetrahydromethanopterin; Coenzyme B; 5-Amino-6-(1-D-ribitylamino)uracil; Coenzyme M 7-mercaptoheptanoylthreonine-phosphate heterodisulfide; 3-Sulfopyruvate; D-arabino-Hex-3-ulose 6-phosphate; (2R)-O-Phospho-3-sulfolactate; (2R)-3-Sulfolactate; S-(Hydroxymethyl)glutathione; (R)-(Homo)2-citrate; 2-Oxopimelate; 2-Oxosuberate; 7-Oxoheptanoic acid; 7-Mercaptoheptanoic acid; 7-Mercaptoheptanoylthreonine; (-)-threo-Iso(homo)2-citrate; (R)-(Homo)3-citrate; (-)-threo-Iso(homo)3-citrate; 5-Methyl-H4SPT; Tetrahydrosarcinapterin; Coenzyme F420-3; Coenzyme F420-1; Coenzyme F420-0; 7,8-Didemethyl-8-hydroxy-5-deazariboflavin; (2S)-Lactyl-2-diphospho-5'-guanosine; (2S)-2-Phospholactate; cis-(Homo)2-aconitate; cis-(Homo)3-aconitate; gamma-Glutamyltyramine; (5-Formylfuran-3-yl)methyl phosphate; [5-(Aminomethyl)furan-3-yl]methyl phosphate; [5-(Aminomethyl)furan-3-yl]methyl diphosphate; (4-{4-[2-(gamma-L-Glutamylamino)ethyl]phenoxymethyl}furan-2-yl)methanamine; 5-Amino-5-(4-hydroxybenzyl)-6-(D-ribitylimino)-5,6-dihydrouracil; Dehydro coenzyme F420-0; Enolpyruvoyl-2-diphospho-5'-guanosine

Modules complete in this genome:
- Serine biosynthesis, glycerate-3P => serine (M00020)
- Formaldehyde assimilation, xylulose monophosphate pathway (M00344)

Related pathways:
- Glycolysis / Gluconeogenesis; Pentose phosphate pathway; Glycine, serine and threonine metabolism; Lysine biosynthesis; Glyoxylate and dicarboxylate metabolism; Riboflavin metabolism; Folate biosynthesis; Nitrogen metabolism; Sulfur metabolism
